Thiamine metabolism - Sporosarcina psychrophila
KEGG pathway spsy00730
Organism: Sporosarcina psychrophila (Prokaryotes > Bacteria > Bacilli > Sporosarcina)
The steps and any description are KEGG's general ones. This genome's genes are matched to them by orthology.
Class: Metabolism > Metabolism of cofactors and vitamins

Thiamine biosynthesis, prokaryotes, AIR (+ DXP/glycine) => TMP/TPP (module M00895, partly present)
(1) Sulfur-carrier protein => Adenylyl-[sulfur-carrier protein]. Sulfur-carrier protein + ATP <=> Adenylyl-[sulfur-carrier protein] + Diphosphate (R07459, EC 2.7.7.73). Catalysed by sulfur carrier protein ThiS adenylyltransferase: AZE41_02005.
(2) Adenylyl-[sulfur-carrier protein] => Thiocarboxy-[sulfur-carrier protein]. [Enzyme]-S-sulfanylcysteine + Adenylyl-[sulfur-carrier protein] + Reduced acceptor <=> AMP + Thiocarboxy-[sulfur-carrier protein] + [Enzyme]-cysteine + Acceptor (R07461, EC 2.8.1.4). Catalysed by tRNA uracil 4-sulfurtransferase: AZE41_07565.
(3) New starting compound: Glycine => Iminoglycine. Glycine + Oxygen <=> Iminoglycine + Hydrogen peroxide (R07463, EC 1.4.3.19). Catalysed by glycine oxidase: AZE41_02020.
(4) 1-Deoxy-D-xylulose 5-phosphate + Iminoglycine + Thiocarboxy-[sulfur-carrier protein] => 2-[(2R,5Z)-2-Carboxy-4-methylthiazol-5(2H)-ylidene]ethyl phosphate. 1-Deoxy-D-xylulose 5-phosphate + Iminoglycine + Thiocarboxy-[sulfur-carrier protein] <=> 2-[(2R,5Z)-2-Carboxy-4-methylthiazol-5(2H)-ylidene]ethyl phosphate + Sulfur-carrier protein + 2 H2O (R10247, EC 2.8.1.10). Catalysed by thiazole synthase: AZE41_02010.
(5) 2-[(2R,5Z)-2-Carboxy-4-methylthiazol-5(2H)-ylidene]ethyl phosphate <=> 2-(2-Carboxy-4-methylthiazol-5-yl)ethyl phosphate (R09977, EC 5.3.99.10). Catalysed by thiazole tautomerase (transcriptional regulator TenI): AZE41_02025.
(6) New starting compound: Aminoimidazole ribotide => 4-Amino-2-methyl-5-(phosphooxymethyl)pyrimidine. Reaction R03472. No gene is listed for this step.
(7) 4-Amino-2-methyl-5-(phosphooxymethyl)pyrimidine => 4-Amino-5-hydroxymethyl-2-methylpyrimidine diphosphate. ATP + 4-Amino-2-methyl-5-(phosphooxymethyl)pyrimidine <=> ADP + 4-Amino-5-hydroxymethyl-2-methylpyrimidine diphosphate (R04509, EC 2.7.4.7). Catalysed by hydroxymethylpyrimidine/phosphomethylpyrimidine kinase: AZE41_01095.
(8) 4-Amino-5-hydroxymethyl-2-methylpyrimidine diphosphate + 2-(2-Carboxy-4-methylthiazol-5-yl)ethyl phosphate => Thiamin monophosphate. 4-Amino-5-hydroxymethyl-2-methylpyrimidine diphosphate + 2-(2-Carboxy-4-methylthiazol-5-yl)ethyl phosphate <=> Thiamin monophosphate + Diphosphate + CO2 (R10712, EC 2.5.1.3). Catalysed by thiamine-phosphate pyrophosphorylase: thiE (AZE41_01100).
(9) Thiamin monophosphate => Thiamin diphosphate. Reaction R00617. No gene is listed for this step.

Thiamine salvage pathway, HMP/HET => TMP (module M00899, partly present)
(1) 5-(2-Hydroxyethyl)-4-methylthiazole => 4-Methyl-5-(2-phosphooxyethyl)thiazole. Reaction R04448. No gene is listed for this step.
(2) New starting compound: 4-Amino-5-hydroxymethyl-2-methylpyrimidine => 4-Amino-2-methyl-5-(phosphooxymethyl)pyrimidine. ATP + 4-Amino-5-hydroxymethyl-2-methylpyrimidine <=> ADP + 4-Amino-2-methyl-5-(phosphooxymethyl)pyrimidine (R03471, EC 2.7.1.49). Catalysed by hydroxymethylpyrimidine/phosphomethylpyrimidine kinase: AZE41_01095.
(3) 4-Amino-2-methyl-5-(phosphooxymethyl)pyrimidine => 4-Amino-5-hydroxymethyl-2-methylpyrimidine diphosphate. Reaction R04509 (AZE41_01095), as in step 7 of module M00895.
(4) 4-Amino-5-hydroxymethyl-2-methylpyrimidine diphosphate + 4-Methyl-5-(2-phosphooxyethyl)thiazole => Thiamin monophosphate. 4-Amino-5-hydroxymethyl-2-methylpyrimidine diphosphate + 4-Methyl-5-(2-phosphooxyethyl)thiazole <=> Diphosphate + Thiamin monophosphate (R03223, EC 2.5.1.3). Catalysed by thiamine-phosphate pyrophosphorylase: thiE.

Further reactions
- Thiamin monophosphate => Thiamine. Thiamin monophosphate + H2O <=> Thiamine + Orthophosphate (R02135, EC 3.1.3.1, 3.1.3.100). Catalysed by alkaline phosphatase: AZE41_20955; ribosome biogenesis GTPase / thiamine phosphate phosphatase: AZE41_03940, AZE41_15755.
- Thiamine => Thiamin diphosphate. ATP + Thiamine <=> AMP + Thiamin diphosphate (R00619, EC 2.7.6.2). Catalysed by thiamine pyrophosphokinase: AZE41_15745.
- Thiamin diphosphate => Thiamin monophosphate. Thiamin diphosphate + H2O <=> Thiamin monophosphate + Orthophosphate (R00615, EC 3.6.1.-). Catalysed by ribosome biogenesis GTPase / thiamine phosphate phosphatase: AZE41_03940, AZE41_15755.
- Thiamin diphosphate => Thiamin triphosphate. Thiamin diphosphate + ADP <=> Thiamin triphosphate + AMP (R11319, EC 2.7.4.3). Catalysed by adenylate kinase: AZE41_01545.
- Thiamine => 4-Amino-5-hydroxymethyl-2-methylpyrimidine + 5-(2-Hydroxyethyl)-4-methylthiazole. Thiamine + H2O <=> 4-Amino-5-hydroxymethyl-2-methylpyrimidine + 5-(2-Hydroxyethyl)-4-methylthiazole + H+ (R02133, EC 3.5.99.2). Catalysed by thiaminase (transcriptional activator TenA): AZE41_07290.
- N-Formyl-4-amino-5-aminomethyl-2-methylpyrimidine => 4-Amino-5-aminomethyl-2-methylpyrimidine. N-Formyl-4-amino-5-aminomethyl-2-methylpyrimidine + H2O <=> 4-Amino-5-aminomethyl-2-methylpyrimidine + Formate (R11313, EC 3.5.1.-). Catalysed by formylaminopyrimidine deformylase: AZE41_05955.
- 4-Amino-5-aminomethyl-2-methylpyrimidine => 4-Amino-5-hydroxymethyl-2-methylpyrimidine. 4-Amino-5-aminomethyl-2-methylpyrimidine + H2O <=> 4-Amino-5-hydroxymethyl-2-methylpyrimidine + Ammonia (R09993, EC 3.5.99.2). Catalysed by thiaminase (transcriptional activator TenA): AZE41_07290.
- D-Glyceraldehyde 3-phosphate + Pyruvate => 1-Deoxy-D-xylulose 5-phosphate. Pyruvate + D-Glyceraldehyde 3-phosphate <=> 1-Deoxy-D-xylulose 5-phosphate + CO2 (R05636, EC 2.2.1.7). Catalysed by 1-deoxy-D-xylulose-5-phosphate synthase: AZE41_12465.
- [Enzyme]-cysteine + L-Cysteine => [Enzyme]-S-sulfanylcysteine. [Enzyme]-cysteine + L-Cysteine <=> [Enzyme]-S-sulfanylcysteine + L-Alanine (R07460, EC 2.8.1.7). Catalysed by cysteine desulfurase: AZE41_07560, AZE41_08940.
